Organism: Arabidopsis halleri
Source: AhalleriCyc enzyme list, placed on PMN pathways by enzyme name (computationally predicted pathway/genome database)

Reaction steps:
1. ATP + L-methionine + H2O => S-adenosyl-L-methionine + phosphate + diphosphate (EC 2.5.1.6)
   enzyme: methionine adenosyltransferase, encoded by Ah6G42530, Ah6G44040, Ah1G01690, Ah4G23660, Ah3G20880
2. S-adenosyl-L-methionine => 3 H+ + L-nicotianamine + 3 S-methyl-5'-thioadenosine (EC 2.5.1.43)
   enzyme: nicotianamine synthase, encoded by Ah7G14480, Ah1G09920, Ah6G04860, Ah8G21700, Ah2G10110
3. L-nicotianamine + 2-oxoglutarate <=> L-glutamate + 3''-deamino-3''-oxonicotianamine (EC 2.6.1.80)
   no enzyme is linked to this step in the database
4. 3''-deamino-3''-oxonicotianamine + NAD(P)H + H+ => 2'-deoxymugineate + NAD(P)+ (EC 1.1.1.285)
   no enzyme is linked to this step in the database

Genes (10): Ah6G42530, Ah6G44040, Ah1G01690, Ah4G23660, Ah3G20880, Ah7G14480, Ah1G09920, Ah6G04860, Ah8G21700, Ah2G10110

Pathway name: 2'-deoxymugineic acid phytosiderophore biosynthesis

Identifier: PWY-5912
Synonyms: DMA biosynthesis; Fe acquisition; iron acquisition; strategy II Fe-acquisition
Pathway class: Siderophore and Metallophore Biosynthesis
Linked pathways: 2'-deoxymugineate -> iron reduction and absorption -> Fe(III)-phytosiderophore transport -> hydroxylated mugineic acid phytosiderophore biosynthesis
Expected taxonomic range: Poaceae
Expected taxonomic range: Poaceae
References: PMID 16926158, 18034312, 15781441, 17951455, 11346963

Summary (from the reference record of this pathway):
Higher plants display different mechanisms of iron absorption the dicots and non-grass monocots extrude both protons and reducing substances from the roots and increase ferric reductases activity in the root plasma membrane in response to Fe deficiency referred to as Strategy I or iron reduction and absorption. The graminaceous monocots or Strategy II plants solubilize Fe by secreting phytosiderophores or mugineate's as seen in Fe(III)-phytosiderophore transport. The uptake is said to be facilitated by a putative transporter for the phytosiderophore-ferric Fe(III)-PS complex without a reduction process. The secreted mugineate's solubilize Fe3+ in the rhizosphere and is reabsorbed as Fe(III)-MA complex into the root plasma membrane [PMID 15781441]. Among the grasses rice is the least efficient in Fe uptake and is prone to Fe deficiency. A mutant isolated with a defective nicotianamine transferase 1 NAAT enzyme exhibited higher Fe accumulation, it is shown that the interruption of MA biosynthesis increases the plant's potential to trigger latent Fe-accumulation systems in rice [PMID 17951455]. NAS and NAATactivities have to increase for a corresponding increase in the secretion of MA's in Fe-deficient plants. Metabolic engineering of these enzymes in Fe-deficient crops is a desired goal in agricultural biotechnology. Hordeum vulgare is resistant to Fe deficiency and most of the genes and corresponding enzymes of mugineate biosynthetic pathway have been isolated and characterized [PMID 11346963]. All these enzymes are expressed in roots of Fe-deficient plants.
